Pathway: Toluene degradation - Congregibacter variabilis
KEGG pathway cvb00623
Organism: Congregibacter variabilis (Prokaryotes > Bacteria > other Gammaproteobacteria > Congregibacter)
Projected from a reference pathway through KEGG orthologs, so not all of it need apply to this organism.
Class: Metabolism > Xenobiotics biodegradation and metabolism

[Reactions]
  2-Chloro-5-methylmaleylacetate => 5-Methylmaleylacetate. 2-Chloro-5-methylmaleylacetate + NADH + H+ <=> 5-Methylmaleylacetate + NAD+ + Hydrochloric acid (R09223, EC 1.3.1.32). Catalysed by maleylacetate reductase: R0135_16415.
  5-Methylmaleylacetate => 2-Methyl-3-oxoadipate. 5-Methylmaleylacetate + NADH + H+ <=> 2-Methyl-3-oxoadipate + NAD+ (R09224, EC 1.3.1.32). Catalysed by maleylacetate reductase: R0135_16415.
